NAD Metabolism in Dyella jiangningensis SBZ 3 12
Subsystem of EMBL GEMs Dyella jiangningensis SBZ 3 12, a genome-scale metabolic model of Dyella jiangningensis SBZ 3 12. It holds 5 reactions and 3 genes.
The model file names no subsystems; reactions are grouped by the subsystem or pathway that their identifiers have in BiGG, VMH, KEGG or MetaCyc, so a group may be only a fragment of its pathway.

reaction | equation | compartment | EC | gene rule | PMID
Nicotinate-mononucleotide adenylyltransferase | ATP + Deamino-NAD+ + L-Glutamine + H2O => AMP + L-Glutamate + H+ + NAD+ + Diphosphate | cytosol | 6.3.5.1 | WP_038621043.1 | -
Nicotinamide ribonucleotide phosphohydrolase | H2O + NMN => Phosphate + N Ribosylnicotinamide C11H15N2O5 | cytosol | 3.1.3.5 | WP_019464615.1 or WP_038616553.1 | -
Purine nucleoside phosphorylase | Phosphate + N Ribosylnicotinamide C11H15N2O5 <=> H+ + Nicotinamide + Alpha-D-Ribose 1-phosphate | cytosol | 2.4.2.1 | - | -
Nicotinate D-ribonucleotide synthase (ATP) | ATP + Nicotinate D-ribonucleoside => ADP + H+ + Nicotinate D-ribonucleotide | cytosol | 2.7.1.173 | WP_019464615.1 or WP_038616553.1 | -
5'-nucleotidase | H2O + Nicotinate D-ribonucleotide => Phosphate + Nicotinate D-ribonucleoside | cytosol | 3.1.3.5 | - | -

Genes: WP_038621043.1, WP_019464615.1, WP_038616553.1